Organism: Deinococcus soli (ex Cha et al. 2016). Proteins placed by automatic annotation (unreviewed entries).

Sub-pathway: sulfite from sulfate
Step 1 of 3: sulfate adenylyltransferase (EC 2.7.7.4). Genes: sat (SY84_02675, A0A0F7JJ92)
  sulfate + ATP + H(+) = adenosine 5'-phosphosulfate + diphosphate [RHEA:18133]
Step 2 of 3: adenylyl-sulfate kinase (EC 2.7.1.25). Genes: cysC (SY84_02665, A0A0F7JLG5)
  adenosine 5'-phosphosulfate + ATP = 3'-phosphoadenylyl sulfate + ADP + H(+) [RHEA:24152]

Pathway: hydrogen sulfide biosynthesis (sulfur metabolism) in Deinococcus soli (ex Cha et al. 2016).
